# Naphthalene degradation - Hyphomicrobium sp. MC1
KEGG pathway hmc00626
Organism: Hyphomicrobium sp. MC1 (Prokaryotes > Bacteria > Alphaproteobacteria > Hyphomicrobium)
Projected from a reference pathway through KEGG orthologs, so not all of it need apply to this organism.
Class: Metabolism > Xenobiotics biodegradation and metabolism

Reactions
  Naphthalene => cis-1,2-Dihydronaphthalene-1,2-diol. Naphthalene + Oxygen + NADH + H+ <=> cis-1,2-Dihydronaphthalene-1,2-diol + NAD+ (R02968, EC 1.14.12.12). Catalysed by naphthalene 1,2-dioxygenase ferredoxin reductase component: HYPMC_3092.
  Salicylate => 2,5-Dihydroxybenzoate. Salicylate + NADH + Oxygen + H+ <=> 2,5-Dihydroxybenzoate + NAD+ + H2O (R07709, EC 1.14.13.172). Catalysed by naphthalene 1,2-dioxygenase ferredoxin reductase component: HYPMC_3092.
  Salicylate => 2,5-Dihydroxybenzoate. Salicylate + NADPH + Oxygen + H+ <=> 2,5-Dihydroxybenzoate + NADP+ + H2O (R07710, EC 1.14.13.172). Catalysed by naphthalene 1,2-dioxygenase ferredoxin reductase component: HYPMC_3092.
  1-Methylnaphthalene => cis-1,2-Dihydroxy-1,2-dihydro-8-methylnaphthalene. 1-Methylnaphthalene + Oxygen + NADH + H+ <=> cis-1,2-Dihydroxy-1,2-dihydro-8-methylnaphthalene + NAD+ (R06909, EC 1.14.12.12). Catalysed by naphthalene 1,2-dioxygenase ferredoxin reductase component: HYPMC_3092.
  1-Hydroxymethylnaphthalene => 1-Naphthaldehyde. 1-Hydroxymethylnaphthalene + NAD+ <=> 1-Naphthaldehyde + NADH + H+ (R06917, EC 1.1.1.1). Catalysed by alcohol dehydrogenase, propanol-preferring: HYPMC_4040.
  (2-Naphthyl)methanol => 2-Naphthaldehyde. (2-Naphthyl)methanol + NAD+ <=> 2-Naphthaldehyde + NADH + H+ (R06927, EC 1.1.1.1). Catalysed by alcohol dehydrogenase, propanol-preferring: HYPMC_4040.
  (2-Naphthyl)methanol => cis-1,2-Dihydroxy-1,2-dihydro-7-hydroxymethylnaphthalene. (2-Naphthyl)methanol + Oxygen + NADH + H+ <=> cis-1,2-Dihydroxy-1,2-dihydro-7-hydroxymethylnaphthalene + NAD+ (R06930, EC 1.14.12.12). Catalysed by naphthalene 1,2-dioxygenase ferredoxin reductase component: HYPMC_3092.
  2-Methylnaphthalene => cis-1,2-Dihydroxy-1,2-dihydro-7-methylnaphthalene. 2-Methylnaphthalene + Oxygen + NADH + H+ <=> cis-1,2-Dihydroxy-1,2-dihydro-7-methylnaphthalene + NAD+ (R06937, EC 1.14.12.12). Catalysed by naphthalene 1,2-dioxygenase ferredoxin reductase component: HYPMC_3092.
